Citrate cycle (TCA cycle) - Tistrella bauzanensis L16
KEGG pathway tbj00020
Organism: Tistrella bauzanensis L16
Derived from the reference map by orthology, which does not show that the pathway is active here.
Only part of this genome's gene assignments is listed here.
Class: Metabolism > Carbohydrate metabolism

The citrate cycle (TCA cycle, Krebs cycle) is an important aerobic pathway for the final steps of the oxidation of carbohydrates and fatty acids. The cycle starts with acetyl-CoA, the activated form of acetate, derived from glycolysis and pyruvate oxidation for carbohydrates and from beta oxidation of fatty acids. The two-carbon acetyl group in acetyl-CoA is transferred to the four-carbon compound of oxaloacetate to form the six-carbon compound of citrate. In a series of reactions two carbons in citrate are oxidized to CO2 and the reaction pathway supplies NADH for use in the oxidative phosphorylation and other metabolic processes. The pathway also supplies important precursor metabolites including 2-oxoglutarate. At the end of the cycle the remaining four-carbon part is transformed back to oxaloacetate. According to the genome sequence data, many organisms seem to lack genes for the full cycle, but contain genes for specific segments.

Reactions
* Enzyme N6-(dihydrolipoyl)lysine <=> Enzyme N6-(lipoyl)lysine. Enzyme N6-(dihydrolipoyl)lysine + NAD+ <=> Enzyme N6-(lipoyl)lysine + NADH + H+ (R07618, EC 1.8.1.4). Catalysed by dihydrolipoyl dehydrogenase: lpdA (P7L64_13655), lpdA (P7L64_21530), lpdA (P7L64_22725).
* Succinyl-CoA <=> Succinate. ATP + Succinate + CoA <=> ADP + Orthophosphate + Succinyl-CoA (R00405, EC 6.2.1.5). Catalysed by succinyl-CoA synthetase alpha subunit: sucD (P7L64_21545).
* Fumarate <=> (S)-Malate. (S)-Malate <=> Fumarate + H2O (R01082, EC 4.2.1.2). Catalysed by fumarate hydratase, class II: fumC (P7L64_26370).
